Organism: Aquamicrobium defluvii. Proteins placed by automatic annotation (unreviewed entries).

Sub-pathway: glycine from L-serine
Step 1 of 1: glycine hydroxymethyltransferase (EC 2.1.2.1). Genes: glyA (DES43_101232, A0A011U0A4)
  (6R)-5,10-methylene-5,6,7,8-tetrahydrofolate + glycine + H2O = (6S)-5,6,7,8-tetrahydrofolate + L-serine [RHEA:15481]

Pathway: glycine biosynthesis (amino-acid biosynthesis) in Aquamicrobium defluvii.
